Pathway: Taurine and hypotaurine metabolism - Elizabethkingia meningoseptica
KEGG pathway emg00430
Organism: Elizabethkingia meningoseptica (Prokaryotes > Bacteria > Bacteroidota > Elizabethkingia)
Genes are placed on KEGG's reference pathway by orthology. The organism may not use every step.
Class: Metabolism > Metabolism of other amino acids

Reactions:
  Taurine => 5-L-Glutamyl-taurine. (5-L-Glutamyl)-peptide + Taurine <=> Peptide + 5-L-Glutamyl-taurine (R01687, EC 2.3.2.2). Catalysed by gamma-glutamyltranspeptidase / glutathione hydrolase: BBD33_14230.
  L-Alanine <=> Pyruvate. L-Alanine + NAD+ + H2O <=> Pyruvate + Ammonia + NADH + H+ (R00396, EC 1.4.1.1). Catalysed by alanine dehydrogenase: BBD33_08705.
